D-Amino acid metabolism - Fervidobacterium gondwanense
KEGG pathway fgw00470
Organism: Fervidobacterium gondwanense (Prokaryotes > Bacteria > Thermotogota > Fervidobacterium)
The steps and any description are KEGG's general ones. This genome's genes are matched to them by orthology.
Only part of this genome's gene assignments is listed here.
Class: Metabolism > Metabolism of other amino acids

Reactions
- L-Alanine <=> D-Alanine (R00401, EC 5.1.1.1). Catalysed by alanine racemase: alr (QO060_05415).
- D-Glutamine => D-Glutamate. D-Glutamine + H2O <=> D-Glutamate + Ammonia (R01579, EC 3.5.1.2). Catalysed by phosphoribosylformylglycinamidine synthase subunit PurQ / glutaminase: purQ (QO060_02370).
- D-Glutamate => UDP-N-acetylmuramoyl-L-alanyl-D-glutamate. ATP + UDP-N-acetylmuramoyl-L-alanine + D-Glutamate <=> ADP + Orthophosphate + UDP-N-acetylmuramoyl-L-alanyl-D-glutamate (R02783, EC 6.3.2.9). Catalysed by UDP-N-acetylmuramoylalanine--D-glutamate ligase: murD (QO060_00765).
- L-Glutamate <=> D-Glutamate (R00260, EC 5.1.1.3). Catalysed by glutamate racemase: murI (QO060_07630).
- L-Ornithine <=> D-Ornithine (R00672, EC 5.1.1.12). Catalysed by ornithine racemase: QO060_09095.
- LL-2,6-Diaminoheptanedioate <=> meso-2,6-Diaminoheptanedioate (R02735, EC 5.1.1.7). Catalysed by diaminopimelate epimerase: dapF (QO060_08585).
- meso-2,6-Diaminoheptanedioate => L-Lysine. meso-2,6-Diaminoheptanedioate <=> L-Lysine + CO2 (R00451, EC 4.1.1.20). Catalysed by diaminopimelate decarboxylase: lysA (QO060_08030).
